A KEGG organism pathway
Organism: Acholeplasma laidlawii (Prokaryotes > Bacteria > Mycoplasmatota > Acholeplasma)
The steps and any description are KEGG's general ones. This genome's genes are matched to them by orthology.

Reactions:
L-Selenocysteine => L-Alanine + Hydrogen selenide. L-Selenocysteine + Reduced acceptor <=> Hydrogen selenide + L-Alanine + Acceptor (R03599, EC 4.4.1.16). Catalysed by cysteine desulfurase / selenocysteine lyase: sufS (ACL_1215).
L-Selenomethionine => Selenomethionyl-tRNA(Met). ATP + L-Selenomethionine + tRNA(Met) <=> AMP + Diphosphate + Selenomethionyl-tRNA(Met) (R04773, EC 6.1.1.10). Catalysed by methionyl-tRNA synthetase: metG (ACL_0132).
Selenite => Hydrogen selenide. Hydrogen selenide + 3 NADP+ + 3 H2O <=> Selenite + 3 NADPH + 5 H+ (R03596, EC 1.8.1.9). Catalysed by thioredoxin reductase (NADPH): trxB1 (ACL_0121), trxB4 (ACL_1343).
Methylselenic acid => Methaneselenol. 2 NADPH + 2 H+ + Methylselenic acid <=> 2 NADP+ + 2 H2O + Methaneselenol (R09372, EC 1.8.1.9). Catalysed by thioredoxin reductase (NADPH): trxB1, trxB4.

The pathway described above: Selenocompound metabolism - Acholeplasma laidlawii
KEGG pathway acl00450
Class: Metabolism > Metabolism of other amino acids
